Cytoskeleton organisation > actin and tubulin folding > CCT chaperonin folding complex > subunit theta (CCT8)
Brassica rapa, MapMan bin assignment (PLAZA 5.0)

Identifier: 20.3.1.8
Parent bin: Cytoskeleton organisation > actin and tubulin folding > CCT chaperonin folding complex

Genes assigned to this bin (3):
- BraA01t04547Z
- BraA03t12523Z
- BraA05t23080Z
